7,8-dihydroneopterin triphosphate biosynthesis in Corythaeola cristata

Class: Cofactor biosynthesis. Proteins placed by automatic annotation (unreviewed entries).

Sub-pathway: 7,8-dihydroneopterin triphosphate from GTP
Step 1 of 1: GTP cyclohydrolase I (EC 3.5.4.16). Genes: Gch1 (CORCRI_R04280, A0A851LQ77)
  GTP + H2O = 7,8-dihydroneopterin 3'-triphosphate + formate + H(+) [RHEA:17473]
